# Coenzyme metabolism > tetrapyrrol biosynthesis > 5-aminolevulinic acid formation > glutamyl-tRNA reductase

Organism: Allium sativum
Source: MapMan bin assignment (PLAZA 5.0)

Genes assigned to this bin (2):
- Asa6G04338
- Asa6G05589

Identifier: 7.12.1.2
Parent bin: Coenzyme metabolism > tetrapyrrol biosynthesis > 5-aminolevulinic acid formation
